# Cysteine and methionine metabolism - Trachypithecus francoisi (Francois's langur)
KEGG pathway tfn00270
Organism: Trachypithecus francoisi (Francois's langur) (Eukaryotes > Animals > Mammals > Primates)
Projected from a reference pathway through KEGG orthologs, so not all of it need apply to this organism.
Class: Metabolism > Amino acid metabolism

Cysteine and methionine are sulfur-containing amino acids. Cysteine is synthesized from serine through different pathways in different organism groups. In bacteria and plants, cysteine is converted from serine (via acetylserine) by transfer of hydrogen sulfide. In animals, methionine-derived homocysteine is used as sulfur source and its condensation product with serine (cystathionine) is converted to cysteine. Cysteine is metabolized to pyruvate in multiple routes. Methionine is an essential amino acid, which animals cannot synthesize. In bacteria and plants, methionine is synthesized from aspartate. S-Adenosylmethionine (SAM), synthesized from methionine and ATP, is a methyl group donor in many important transfer reactions including DNA methylation for regulation of gene expression. SAM may also be used to regenerate methionine in the methionine salvage pathway.

Methionine salvage pathway (module M00034, complete in this genome):
1. L-Methionine => S-Adenosyl-L-methionine. Orthophosphate + Diphosphate + S-Adenosyl-L-methionine <=> ATP + L-Methionine + H2O (R00177, EC 2.5.1.6). Catalysed by S-adenosylmethionine synthetase: MAT2A (117062131), MAT1A (117082298), MAT2B (117065506).
2. S-Adenosyl-L-methionine => S-Adenosylmethioninamine. S-Adenosyl-L-methionine + H+ <=> S-Adenosylmethioninamine + CO2 (R00178, EC 4.1.1.50). Catalysed by S-adenosylmethionine decarboxylase: AMD1 (117097208).
3. S-Adenosylmethioninamine => 5'-Methylthioadenosine. S-Adenosylmethioninamine + Putrescine <=> 5'-Methylthioadenosine + Spermidine (R01920, EC 2.5.1.16). Catalysed by spermidine synthase: SRM (117093327).
4. 5'-Methylthioadenosine => 5-Methylthio-D-ribose. Reaction R01401. No gene is listed for this step.
5. 5-Methylthio-D-ribose => S-Methyl-5-thio-D-ribose 1-phosphate. Reaction R04143. No gene is listed for this step.
* Alternative to steps 4-5: 5'-Methylthioadenosine => S-Methyl-5-thio-D-ribose 1-phosphate. 5'-Methylthioadenosine + Orthophosphate <=> Adenine + S-Methyl-5-thio-D-ribose 1-phosphate (R01402, EC 2.4.2.28). Catalysed by 5'-methylthioadenosine phosphorylase: MTAP (117098657); purine-nucleoside/S-methyl-5'-thioadenosine phosphorylase / adenosine deaminase: LACC1 (117063314).
6. S-Methyl-5-thio-D-ribose 1-phosphate <=> S-Methyl-5-thio-D-ribulose 1-phosphate (R04420, EC 5.3.1.23). Catalysed by methylthioribose-1-phosphate isomerase: MRI1 (117076412).
7. S-Methyl-5-thio-D-ribulose 1-phosphate => 2,3-Diketo-5-methylthiopentyl-1-phosphate. S-Methyl-5-thio-D-ribulose 1-phosphate <=> 2,3-Diketo-5-methylthiopentyl-1-phosphate + H2O (R07392, EC 4.2.1.109). Catalysed by methylthioribulose-1-phosphate dehydratase: APIP (117081594).
8. 2,3-Diketo-5-methylthiopentyl-1-phosphate => 2-Hydroxy-3-keto-5-methylthiopentenyl-1-phosphate. Reaction R07393. No gene is listed for this step.
9. 2-Hydroxy-3-keto-5-methylthiopentenyl-1-phosphate => 1,2-Dihydroxy-5-(methylthio)pent-1-en-3-one. Reaction R07394. No gene is listed for this step.
* Alternative to steps 8-9: 2,3-Diketo-5-methylthiopentyl-1-phosphate => 1,2-Dihydroxy-5-(methylthio)pent-1-en-3-one. 2,3-Diketo-5-methylthiopentyl-1-phosphate + H2O <=> 1,2-Dihydroxy-5-(methylthio)pent-1-en-3-one + Orthophosphate (R07395, EC 3.1.3.77). Catalysed by enolase-phosphatase E1: ENOPH1 (117085392).
10. 1,2-Dihydroxy-5-(methylthio)pent-1-en-3-one => 4-Methylthio-2-oxobutanoic acid. 1,2-Dihydroxy-5-(methylthio)pent-1-en-3-one + Oxygen <=> 4-Methylthio-2-oxobutanoic acid + Formate (R07364, EC 1.13.11.54). Catalysed by 1,2-dihydroxy-3-keto-5-methylthiopentene dioxygenase: ADI1 (117062792).
11. 4-Methylthio-2-oxobutanoic acid => L-Methionine. 4-Methylthio-2-oxobutanoic acid + L-Glutamate <=> L-Methionine + 2-Oxoglutarate (R07396, EC 2.6.1.5). Catalysed by tyrosine aminotransferase: TAT (117088011).

Methionine degradation (module M00035, complete in this genome):
1. L-Methionine => S-Adenosyl-L-methionine. Reaction R00177 (MAT2A, MAT1A, MAT2B), as in step 1 of module M00034.
2. S-Adenosyl-L-methionine => S-Adenosyl-L-homocysteine. S-Adenosyl-L-methionine + DNA cytosine <=> S-Adenosyl-L-homocysteine + 5-Methylcytosine in DNA (R04858, EC 2.1.1.37). Catalysed by DNA (cytosine-5)-methyltransferase 1: DNMT1 (117076624); DNA (cytosine-5)-methyltransferase 3: DNMT3A (117062622); DNA (cytosine-5)-methyltransferase 3B: DNMT3B (117068643).
3. S-Adenosyl-L-homocysteine => L-Homocysteine. S-Adenosyl-L-homocysteine + H2O <=> Adenosine + L-Homocysteine (R00192, EC 3.13.2.1). Catalysed by adenosylhomocysteinase: AHCY (117068671), AHCYL2 (117073687), 117065491, AHCYL1 (117075889).
4. L-Serine + L-Homocysteine => L-Cystathionine. L-Serine + L-Homocysteine <=> L-Cystathionine + H2O (R01290, EC 4.2.1.22). Catalysed by cystathionine beta-synthase: CBS (117095839).

Further reactions:
* L-Cystathionine => L-Homocysteine. L-Cystathionine + H2O <=> L-Homocysteine + Ammonia + Pyruvate (R01286, EC 4.4.1.13). Catalysed by kynurenine---oxoglutarate transaminase / cysteine-S-conjugate beta-lyase / glutamine---phenylpyruvate transaminase: KYAT1 (117072758), KYAT3 (117092220).
* L-Homocysteine => L-Methionine. 5-Methyltetrahydrofolate + L-Homocysteine <=> Tetrahydrofolate + L-Methionine (R00946, EC 2.1.1.13). Catalysed by 5-methyltetrahydrofolate--homocysteine methyltransferase: MTR (117076667).
* L-Cystathionine <=> L-Cysteine. L-Cystathionine + H2O <=> L-Cysteine + Ammonia + 2-Oxobutanoate (R01001, EC 4.4.1.1). Catalysed by cystathionine gamma-lyase: CTH (117092090).
* 4-Methylthio-2-oxobutanoic acid => L-Methionine. L-Methionine + H2O + Oxygen <=> 4-Methylthio-2-oxobutanoic acid + Ammonia + Hydrogen peroxide (R00648, EC 1.4.3.2). Catalysed by L-amino-acid oxidase: IL4I1 (117091607).
* S-Adenosyl-L-methionine => S-Adenosyl-L-homocysteine. S-Adenosyl-L-methionine + Glycine <=> S-Adenosyl-L-homocysteine + Sarcosine (R00367, EC 2.1.1.20). Catalysed by glycine N-methyltransferase: GNMT (117087242).
* S-Adenosylmethioninamine => 5'-Methylthioadenosine. S-Adenosylmethioninamine + Spermidine <=> 5'-Methylthioadenosine + Spermine (R02869, EC 2.5.1.22). Catalysed by spermine synthase: SMS (117077430).
* 1,2-Dihydroxy-5-(methylthio)pent-1-en-3-one => 3-(Methylthio)propanoate. 1,2-Dihydroxy-5-(methylthio)pent-1-en-3-one + Oxygen <=> 3-(Methylthio)propanoate + Formate + CO (R07363, EC 1.13.11.53). Catalysed by 1,2-dihydroxy-3-keto-5-methylthiopentene dioxygenase: ADI1.
* L-Homocysteine => L-Methionine. Betaine + L-Homocysteine <=> N,N-Dimethylglycine + L-Methionine (R02821, EC 2.1.1.5). Catalysed by betaine-homocysteine S-methyltransferase: BHMT (117065310).
* L-Homocysteine => L-Methionine. S-Methyl-L-methionine + L-Homocysteine <=> 2 L-Methionine (R11063, EC 2.1.1.10). Catalysed by homocysteine S-methyltransferase: BHMT2 (117066074).
* 2-Oxobutanoate <=> (S)-2-Aminobutanoate. (S)-2-Aminobutanoate + 2-Oxoglutarate <=> 2-Oxobutanoate + L-Glutamate (R10991, EC 2.6.1.42). Catalysed by branched-chain amino acid aminotransferase: BCAT1 (117090386), BCAT2 (117091527).
* (S)-2-Aminobutanoate => gamma-L-Glutamyl-L-2-aminobutyrate. ATP + L-Glutamate + (S)-2-Aminobutanoate <=> ADP + Orthophosphate + gamma-L-Glutamyl-L-2-aminobutyrate (R10993, EC 6.3.2.2). Catalysed by glutamate---cysteine ligase catalytic subunit: GCLC (117087371); glutamate---cysteine ligase regulatory subunit: GCLM (117074307).
* gamma-L-Glutamyl-L-2-aminobutyrate => Ophthalmate. ATP + gamma-L-Glutamyl-L-2-aminobutyrate + Glycine <=> ADP + Orthophosphate + Ophthalmate (R10994, EC 6.3.2.3). Catalysed by glutathione synthase: GSS (117068684).
* 2-Oxobutanoate <=> (S)-2-Aminobutanoate. L-Alanine + 2-Oxobutanoate <=> Pyruvate + (S)-2-Aminobutanoate (R10992, EC 2.6.1.44). Catalysed by alanine-glyoxylate transaminase / (R)-3-amino-2-methylpropionate-pyruvate transaminase: AGXT2 (117065012).
* L-Cysteine <=> Pyruvate. L-Cysteine + H2O <=> Hydrogen sulfide + Pyruvate + Ammonia (R00782, EC 4.4.1.1, 4.4.1.13). Catalysed by kynurenine---oxoglutarate transaminase / cysteine-S-conjugate beta-lyase / glutamine---phenylpyruvate transaminase: KYAT1, KYAT3; cystathionine gamma-lyase: CTH.
* L-Cysteine => 3-Sulfino-L-alanine. L-Cysteine + Oxygen <=> 3-Sulfino-L-alanine (R00893, EC 1.13.11.20). Catalysed by cysteine dioxygenase: CDO1 (117065993).
* 3-Sulfino-L-alanine => 3-Sulfinylpyruvate. 3-Sulfino-L-alanine + 2-Oxoglutarate <=> 3-Sulfinylpyruvate + L-Glutamate (R02619, EC 2.6.1.1). Catalysed by aspartate aminotransferase, cytoplasmic: GOT1 (117068718), GOT1L1 (117092261); aspartate aminotransferase, mitochondrial: GOT2 (117087885), 117062085.
* Mercaptopyruvate => 3-Mercaptolactate. 3-Mercaptolactate + NAD+ <=> Mercaptopyruvate + NADH + H+ (R03104, EC 1.1.1.27). Catalysed by L-lactate dehydrogenase: LDHAL6B (117070580), LDHAL6A (117079830), 117070781, 117098429, 117071570, LDHB (117090401), LDHC (117081626), LDHA (117081627), 117083627, 117076309, 117076842.
* Mercaptopyruvate => Pyruvate. Mercaptopyruvate + Thioredoxin <=> Hydrogen sulfide + Pyruvate + Thioredoxin disulfide (R03105, EC 2.8.1.2). Catalysed by thiosulfate/3-mercaptopyruvate sulfurtransferase: MPST (117095974), TST (117095975).
* L-Cysteine <=> Mercaptopyruvate. L-Cysteine + 2-Oxoglutarate <=> Mercaptopyruvate + Glutamate (R00896, EC 2.6.1.1). Catalysed by aspartate aminotransferase, cytoplasmic: GOT1, GOT1L1; aspartate aminotransferase, mitochondrial: GOT2, 117062085.
* L-Cysteate <=> 3-Sulfopyruvate. L-Cysteate + 2-Oxoglutarate <=> 3-Sulfopyruvate + L-Glutamate (R02433, EC 2.6.1.1). Catalysed by aspartate aminotransferase, cytoplasmic: GOT1, GOT1L1; aspartate aminotransferase, mitochondrial: GOT2, 117062085.
* L-Cystine => Thiocysteine. L-Cystine + H2O <=> Pyruvate + Ammonia + Thiocysteine (R02408, EC 4.4.1.1, 4.4.1.13). Catalysed by kynurenine---oxoglutarate transaminase / cysteine-S-conjugate beta-lyase / glutamine---phenylpyruvate transaminase: KYAT1, KYAT3; cystathionine gamma-lyase: CTH.
* L-Serine => Dehydroalanine. L-Serine <=> Dehydroalanine + H2O (R00590, EC 4.3.1.17). Catalysed by L-serine/L-threonine ammonia-lyase: SDSL (117089357), SDS (117089359).
* O-Phospho-L-serine <=> 3-Phosphonooxypyruvate. O-Phospho-L-serine + 2-Oxoglutarate <=> 3-Phosphonooxypyruvate + L-Glutamate (R04173, EC 2.6.1.52). Catalysed by phosphoserine aminotransferase: PSAT1 (117098434).
* 3-Phosphonooxypyruvate <=> 3-Phospho-D-glycerate. 3-Phospho-D-glycerate + NAD+ <=> 3-Phosphonooxypyruvate + NADH + H+ (R01513, EC 1.1.1.95). Catalysed by D-3-phosphoglycerate dehydrogenase / 2-oxoglutarate reductase: PHGDH (117076530).
* (2R)-3-Sulfolactate <=> 3-Sulfopyruvate. (2R)-3-Sulfolactate + NAD+ <=> 3-Sulfopyruvate + NADH + H+ (R07136, EC 1.1.1.37). Catalysed by malate dehydrogenase: MDH1 (117099720); malate dehydrogenase: 117069587, MDH2 (117072477), 117074680.

Compounds on the reference map, across all species:
S-Adenosyl-L-methionine; S-Adenosyl-L-homocysteine; Pyruvate; L-Alanine; L-Aspartate; Glutathione; Sulfate; L-Serine; L-Methionine; Sulfite; L-Cysteine; 2-Oxobutanoate; L-Homocysteine; 5'-Methylthioadenosine; 3-Phospho-D-glycerate; L-Homoserine; Hydrogen sulfide; Methanethiol; L-Aspartate 4-semialdehyde; L-Cystine; L-Cysteate; 3-Sulfino-L-alanine; D-Cysteine; Mercaptopyruvate; O-Acetyl-L-serine; O-Phospho-L-serine; O-Acetyl-L-homoserine; O-Phospho-L-homoserine; O-Succinyl-L-homoserine; S-Adenosylmethioninamine; 4-Methylthio-2-oxobutanoic acid; 1-Aminocyclopropane-1-carboxylate; L-Homocystine; Thiocysteine; Dehydroalanine; L-Cystathionine; (S)-2-Aminobutanoate; L-Methionine S-oxide; 4-Phospho-L-aspartate; 5-Methylthio-D-ribose; N-Formylmethionine; 3-Phosphonooxypyruvate; S-Inosyl-L-homocysteine; S-Ribosyl-L-homocysteine; S-Methyl-5-thio-D-ribose 1-phosphate; S-Methyl-5-thio-D-ribulose 1-phosphate; Nicotianamine; Aminoacyl-L-methionine; S-Glutathionyl-L-cysteine; 3-Sulfinylpyruvate; 3-Sulfopyruvate; 3-Mercaptolactate; S-Sulfo-L-cysteine; Ethylene; 3-(Methylthio)propanoate; Sulfur dioxide; 1-Deoxy-D-xylulose 5-phosphate; HSO3-; (S)-3-Sulfolactate; (2R)-3-Sulfolactate; 1,2-Dihydroxy-5-(methylthio)pent-1-en-3-one; 2,3-Diketo-5-methylthiopentyl-1-phosphate; 2-Hydroxy-3-keto-5-methylthiopentenyl-1-phosphate; N-Acyl-L-homoserine lactone; 5'-S-Methyl-5'-thioinosine; gamma-L-Glutamyl-L-2-aminobutyrate; Ophthalmate; S-Methyl-1-thio-D-xylulose 5-phosphate

Modules complete in this genome:
* Methionine degradation (M00035)
* Methionine salvage pathway (M00034)
* Cysteine biosynthesis, homocysteine + serine => cysteine (M00338)

Related pathways:
* Glycolysis / Gluconeogenesis; Alanine, aspartate and glutamate metabolism; Glycine, serine and threonine metabolism; Valine, leucine and isoleucine biosynthesis; Taurine and hypotaurine metabolism; Glutathione metabolism; Pyruvate metabolism; Propanoate metabolism; Pantothenate and CoA biosynthesis; Terpenoid backbone biosynthesis; Sulfur metabolism
